NAD(+) biosynthesis in Pterocles gutturalis

Class: Cofactor biosynthesis. Proteins placed by automatic annotation (unreviewed entries).

Sub-pathway: nicotinamide D-ribonucleotide from 5-phospho-alpha-D-ribose 1-diphosphate and nicotinamide
Step 1 of 1: nicotinamide phosphoribosyltransferase (EC 2.4.2.12). Genes: N339_02003 (A0A093CE36)
  beta-nicotinamide D-ribonucleotide + diphosphate = 5-phospho-alpha-D-ribose 1-diphosphate + nicotinamide + H(+) [RHEA:16149]

Sub-pathway: nicotinate D-ribonucleotide from nicotinate
Step 1 of 1: nicotinate phosphoribosyltransferase (EC 6.3.4.21). Genes: N339_12572 (A0A093C187)
  5-phospho-alpha-D-ribose 1-diphosphate + nicotinate + ATP + H2O = nicotinate beta-D-ribonucleotide + ADP + phosphate + diphosphate [RHEA:36163]

Sub-pathway: quinolinate from L-kynurenine
Step 1 of 3: kynurenine 3-monooxygenase (EC 1.14.13.9). Genes: KMO (N339_09579, A0A093DYH1)
  L-kynurenine + NADPH + O2 + H(+) = 3-hydroxy-L-kynurenine + NADP(+) + H2O [RHEA:20545]
